Photosynthesis > photorespiration > glycine decarboxylase complex > aminomethyltransferase component T-protein
Quercus lobata, MapMan bin assignment (PLAZA 5.0)

Identifier: 1.3.4.2
Parent bin: Photosynthesis > photorespiration > glycine decarboxylase complex

Genes assigned to this bin (2):
- LOC115977525 (aminomethyltransferase, mitochondrial-like)
- LOC115992035 (aminomethyltransferase, mitochondrial)
